mandelate degradation I in Minicystis rosea
Subsystem of Minicystis-rosea (paromita98/RECONSTRUCTION-OF-GENOME-SCALE-METABOLIC-MODEL), a genome-scale metabolic model of Minicystis rosea. It holds 16 reactions and 12 genes.

1. 4-Hydroxybenzoylformate carboxy-lyase (rxn01933_c0), EC 4.1.1.7
   H+ + 4-Hydroxybenzoylformate -> CO2 + p-Hydroxybenzaldehyde  (cytosol)
   Genes: NZ_CP016211_1_77865_76303

2. 4-hydroxybenzaldehyde:NAD+ oxidoreductase (rxn00957_c0), EC 1.2.1.28
   H2O + NAD + p-Hydroxybenzaldehyde <-> 2 H+ + NADH + 4-Hydroxybenzoate  (cytosol)
   Genes: NZ_CP016211_1_13020387_13018873 or NZ_CP016211_1_15517310_15515865 or NZ_CP016211_1_6107594_6108952 or NZ_CP016211_1_6728941_6727532

3. 4-Hydroxybenzaldehyde:NADP+ oxidoreductase (rxn00958_c0), EC 1.2.1.7
   H2O + NADP + p-Hydroxybenzaldehyde <-> 2 H+ + NADPH + 4-Hydroxybenzoate  (cytosol)
   Genes: NZ_CP016211_1_2847143_2848453

4. mandelate racemase (rxn02688_c0), EC 5.1.2.2
   (S)-Mandelate <-> (R)-Mandelate  (cytosol)

5. (S)-4-Hydroxymandelate racemase (rxn02904_c0), EC 5.1.2.2
   (S)-4-Hydroxymandelate <-> (R)-4-Hydroxymandelate  (cytosol)

6. p-Methylbenzaldehyde:NADP+ oxidoreductase (rxn03601_c0), EC 1.2.1.7
   H2O + NADP + p-Tolualdehyde <-> 2 H+ + NADPH + Toluate  (cytosol)
   Genes: NZ_CP016211_1_15299171_15297720 or NZ_CP016211_1_15517310_15515865 or NZ_CP016211_1_2847143_2848453 or NZ_CP016211_1_3965251_3966504 or NZ_CP016211_1_6107594_6108952

7. Benzaldehyde dehydrogenase (rxn12782_c0), EC 1.2.1.7
   H2O + NAD + p-Tolualdehyde <-> 2 H+ + NADH + Toluate  (cytosol)
   Genes: NZ_CP016211_1_2847143_2848453

8. rxn03934 (rxn03934_c0), EC 1.2.1.7
   H2O + NADP + o-Tolualdehyde <-> 2 H+ + NADPH + o-Toluate  (cytosol)
   Genes: NZ_CP016211_1_15299171_15297720 or NZ_CP016211_1_15517310_15515865 or NZ_CP016211_1_2847143_2848453 or NZ_CP016211_1_3965251_3966504 or NZ_CP016211_1_6107594_6108952

9. rxn03935 (rxn03935_c0), EC 1.2.1.7
   H2O + NADP + m-Tolualdehyde <-> 2 H+ + NADPH + m-toluate  (cytosol)
   Genes: NZ_CP016211_1_15299171_15297720 or NZ_CP016211_1_15517310_15515865 or NZ_CP016211_1_2847143_2848453 or NZ_CP016211_1_3965251_3966504 or NZ_CP016211_1_6107594_6108952

10. Benzaldehyde dehydrogenase (rxn12781_c0), EC 1.2.1.7
   H2O + NAD + m-Tolualdehyde <-> 2 H+ + NADH + m-toluate  (cytosol)
   Genes: NZ_CP016211_1_2847143_2848453

11. (S)-2-hydroxy-2-phenylacetate:acceptor 2-oxidoreductase (rxn07479_c0), EC 1.1.99.31
   H+ + FMN + (S)-Mandelate -> Benzoylformate + FMNH2  (cytosol)
   Genes: NZ_CP016211_1_10954622_10953555

12. benzoylformate carboxy-lyase (benzaldehyde-forming) (rxn01294_c0), EC 4.1.1.7
   H+ + Benzoylformate -> CO2 + Benzaldehyde  (cytosol)
   Genes: NZ_CP016211_1_77865_76303

13. Benzaldehyde:NAD+ oxidoreductase (rxn01032_c0), EC 1.2.1.29
   H2O + NAD + Benzaldehyde <-> 2 H+ + NADH + Benzoate  (cytosol)
   Genes: NZ_CP016211_1_15517310_15515865 or NZ_CP016211_1_2927564_2926212 or NZ_CP016211_1_3965251_3966504 or NZ_CP016211_1_6107717_6108952 or NZ_CP016211_1_6728974_6727532

14. benzaldehyde:NADP+ oxidoreductase (rxn01033_c0), EC 1.2.1.7
   H2O + NADP + Benzaldehyde <-> 2 H+ + NADPH + Benzoate  (cytosol)
   Genes: NZ_CP016211_1_2847143_2848453

15. 3-hydroxybenzaldehyde:NADP+ oxidoreductase (rxn07481_c0), EC 1.2.1.7
   H2O + NADP + 3-Hydroxybenzaldehyde <-> 2 H+ + NADPH + 3-Hydroxybenzoate  (cytosol)
   Genes: NZ_CP016211_1_2847143_2848453

16. 3-hydroxybenzaldehyde:NAD+ oxidoreductase (rxn07482_c0), EC 1.2.1.28
   H2O + NAD + 3-Hydroxybenzaldehyde <-> 2 H+ + NADH + 3-Hydroxybenzoate  (cytosol)
   Genes: NZ_CP016211_1_13020387_13018873 or NZ_CP016211_1_15517310_15515865 or NZ_CP016211_1_6107594_6108952 or NZ_CP016211_1_6728941_6727532